Protein biosynthesis > translation elongation > eEF2 mRNA-translocation factor activity > regulatory eEF2 diphthamide-modification > diphthine amidation accessory protein (DPH7)
Trifolium pratense, MapMan bin assignment (PLAZA 5.0)

Identifier: 17.5.2.2.7
Parent bin: Protein biosynthesis > translation elongation > eEF2 mRNA-translocation factor activity > regulatory eEF2 diphthamide-modification

Genes assigned to this bin (1):
- TPR.G8611
